Steroid biosynthesis - Nocardia yunnanensis
KEGG pathway nyu00100
Organism: Nocardia yunnanensis (Prokaryotes > Bacteria > Actinomycetota > Nocardia)
Derived from the reference map by orthology, which does not show that the pathway is active here.
Class: Metabolism > Lipid metabolism

Reactions
- Obtusifoliol => 4alpha-Methyl-5alpha-ergosta-8,14,24(28)-trien-3beta-ol. Obtusifoliol + 3 [Reduced NADPH---hemoprotein reductase] + 3 Oxygen <=> 4alpha-Methyl-5alpha-ergosta-8,14,24(28)-trien-3beta-ol + Formate + 3 [Oxidized NADPH---hemoprotein reductase] + 4 H2O (R05731, EC 1.14.14.154). Catalysed by sterol 14alpha-demethylase: D7D52_03595.
- Lanosterol => 4,4-Dimethyl-5alpha-cholesta-8,14,24-trien-3beta-ol. Lanosterol + 3 [Reduced NADPH---hemoprotein reductase] + 3 Oxygen <=> 4,4-Dimethyl-5alpha-cholesta-8,14,24-trien-3beta-ol + Formate + 3 [Oxidized NADPH---hemoprotein reductase] + 4 H2O (R05640, EC 1.14.14.154). Catalysed by sterol 14alpha-demethylase: D7D52_03595.
- Lanosterol => 4,4-Dimethyl-5alpha-cholesta-8,14,24-trien-3beta-ol. Lanosterol + 6 Reduced ferredoxin + 6 H+ + 3 Oxygen <=> 4,4-Dimethyl-5alpha-cholesta-8,14,24-trien-3beta-ol + Formate + 6 Oxidized ferredoxin + 4 H2O (R12323, EC 1.14.15.36). Catalysed by sterol 14alpha-demethylase: D7D52_03595.
